Organism: Spirodela polyrhiza
Source: MapMan bin assignment (MapMan store resource 545)

Light-dependent (2):
spipo16g0033900, spipo1g0039600

Light-dependent chaperone (2):
spipo17g0008300, spipo4g0037500

MapMan bin: Coenzyme metabolism > chlorophyll metabolism > chlorophyll biosynthesis > protochlorophyllide oxidoreductase (POR) activities
Identifier: 7.13.1.4
Parent bin: Coenzyme metabolism > chlorophyll metabolism > chlorophyll biosynthesis
Child terms with annotated genes: Coenzyme metabolism > chlorophyll metabolism > chlorophyll biosynthesis > protochlorophyllide oxidoreductase (POR) activities > light-dependent POR (2); Coenzyme metabolism > chlorophyll metabolism > chlorophyll biosynthesis > protochlorophyllide oxidoreductase (POR) activities > light-dependent POR chaperone (CPP1) (2)
